Organism: Magnolia biondii
Source: MapMan bin assignment (PLAZA 5.0)

Genes assigned to this bin (2):
- MBI07_g24748_MAGBIO
- MBI13_g38964_MAGBIO

MapMan bin: Protein translocation > mitochondrion > inner mitochondrion membrane TIM22 insertion system > component Tim8
Identifier: 23.2.4.2
Parent bin: Protein translocation > mitochondrion > inner mitochondrion membrane TIM22 insertion system
